Clusters of the STRING functional association network
Organism: Coffea canephora

Carbonic anhydrase, alpha-class, and Carbonic anhydrase: A0A068TPU5, A0A068TVW4, A0A068U0R6, A0A068UF11, A0A068UVA1, A0A068V067, A0A068V0Z9, A0A068V402, A0A068V431, A0A068V5Y2
Carbonic anhydrase, alpha-class, and Carbonic anhydrase: A0A068TPU5, A0A068TVW4, A0A068V0Z9, A0A068V402, A0A068V431
Mixed, incl. 25S rRNA (uridine-N(3))-methyltransferase BMT5-like, and mRNA stabilization: A0A068TPG5, A0A068TSL5, A0A068U071, A0A068UQC1, A0A068V4R5
Mixed, incl. Mitochondrial splicing suppressor 51-like, C-terminal domain, and E3 ubiquitin-protein ligase RING1-like: A0A068TLL0, A0A068TW52, A0A068TY08, A0A068UUV9, A0A068V3D2, A0A068V8Q7
Mixed, incl. GPN-loop GTPase, and CPSF6/7 family: A0A068TQ85, A0A068TYF6, A0A068U5X5, A0A068U6U5, A0A068UDW9, A0A068UG14, A0A068UJ07, A0A068UYA0, A0A068V2L1, A0A068VAQ7, A0A068VDP1
GPN-loop GTPase, and Nucleotidyltransferase activity: A0A068TYF6, A0A068U6U5, A0A068UJ07, A0A068V2L1, A0A068VAQ7
Mixed, incl. Peptidase M28, and Zn_pept: A0A068TUW9, A0A068TXR8, A0A068U3Y7, A0A068U805, A0A068UKE8, A0A068UPS5, A0A068UT57, A0A068UU79, A0A068UWE8, A0A068V2V7, A0A068V549, A0A068VGP6
Mixed, incl. Peptidase M28 family, and Glucose/Sorbosone dehydrogenase: A0A068TUW9, A0A068U805, A0A068UKE8, A0A068UU79, A0A068UWE8, A0A068V2V7, A0A068VGP6
Mixed, incl. Positive regulation of abscisic acid-activated signaling pathway, and AKT phosphorylates targets in the cytosol: A0A068TVZ2, A0A068TW34, A0A068TW60, A0A068TZE8, A0A068UFT7, A0A068UKG7, A0A068ULH1, A0A068USS6, A0A068UUE2, A0A068UUL1, A0A068UYV9, A0A068V0U7, A0A068V7H0, A0A068VAL7
Positive regulation of hydrogen peroxide metabolic process, and AKT phosphorylates targets in the cytosol: A0A068TVZ2, A0A068TW34, A0A068UFT7, A0A068UKG7, A0A068UUE2, A0A068UYV9
Mixed, incl. Copine, C-terminal, and Positive regulation of abscisic acid-activated signaling pathway: A0A068TZE8, A0A068ULH1, A0A068UUL1, A0A068V7H0, A0A068VAL7
Negative regulation of cytokinin-activated signaling pathway, and RING domain-containing protein NIP1/2-like: A0A068TP97, A0A068UBX8, A0A068UE11, A0A068UN04, A0A068UQR5
Mixed, incl. Dehydration-responsive element-binding protein 1A-I, and RING-H2 finger protein ATL1/ATL16-like: A0A068TNL0, A0A068U8A2, A0A068UH45, A0A068UXL1, A0A068VCK7
Mixed, incl. Magnesium ion homeostasis, and Haemolysin-III related: A0A068TLX6, A0A068TTY9, A0A068TUG2, A0A068TWF2, A0A068U249, A0A068U3G6, A0A068U512, A0A068U606, A0A068U6M8, A0A068U700, A0A068U7S9, A0A068U8Q2, A0A068U8W0, A0A068U9F1, A0A068UAW6, A0A068UDP1, A0A068UG99, A0A068UKY6, A0A068US55, A0A068USS4, A0A068UYZ6, A0A068UZB7, A0A068V0P0, A0A068V662, A0A068V6I1, A0A068V7E8, A0A068V8M8, A0A068V8T7, A0A068VAB5, A0A068VBY8, A0A068VC04, A0A068VC70, A0A068VCX1, A0A068VE88, A0A068VHT9, A0A068VHX1
Mixed, incl. Magnesium ion homeostasis, and Haemolysin-III related: A0A068TLX6, A0A068TUG2, A0A068TWF2, A0A068U249, A0A068U3G6, A0A068U512, A0A068U606, A0A068U700, A0A068U8Q2, A0A068U8W0, A0A068U9F1, A0A068UAW6, A0A068UDP1, A0A068UG99, A0A068UKY6, A0A068US55, A0A068UYZ6, A0A068UZB7, A0A068V662, A0A068V7E8, A0A068V8M8, A0A068V8T7, A0A068VAB5, A0A068VC04, A0A068VC70, A0A068VCX1, A0A068VE88
Magnesium ion homeostasis, and Haemolysin-III related: A0A068TLX6, A0A068TUG2, A0A068U249, A0A068U3G6, A0A068U512, A0A068U606, A0A068U8Q2, A0A068U8W0, A0A068UDP1, A0A068US55, A0A068UYZ6, A0A068UZB7, A0A068V7E8, A0A068V8M8, A0A068V8T7, A0A068VC04, A0A068VE88
Magnesium ion homeostasis, and Haemolysin-III related: A0A068U249, A0A068U3G6, A0A068U512, A0A068U606, A0A068U8Q2, A0A068UYZ6, A0A068UZB7, A0A068V7E8, A0A068V8M8, A0A068VE88
Haemolysin-III related, and Ion transporter-like, CBS domain: A0A068U249, A0A068U3G6, A0A068U606, A0A068U8Q2, A0A068V7E8
Transmembrane protein GPR107/GPR108-like, and Predicted membrane protein: A0A068U8W0, A0A068UDP1, A0A068US55, A0A068V8T7, A0A068VC04
Mixed, incl. Ancient conserved domain protein family, and GDP-fucose transmembrane transport: A0A068TWF2, A0A068U700, A0A068U9F1, A0A068UAW6, A0A068UG99, A0A068UKY6, A0A068V662, A0A068VAB5, A0A068VC70, A0A068VCX1
Mixed, incl. Molybdate transporter 1/2, and Ion transporter-like, CBS domain: A0A068TWF2, A0A068U700, A0A068U9F1, A0A068UKY6, A0A068VCX1
Mixed, incl. 4Fe-4S ferredoxin-type, iron-sulphur binding domain, and UspA: A0A068TTY9, A0A068U6M8, A0A068U7S9, A0A068V0P0, A0A068V6I1, A0A068VBY8, A0A068VHX1
Metallocarboxypeptidase activity, and Oxysterol-binding protein, conserved site: A0A068TXR8, A0A068U3Y7, A0A068UPS5, A0A068UT57, A0A068V549
Mixed, incl. Protein of unknown function (DUF2838), and AKT phosphorylates targets in the cytosol: A0A068TMA1, A0A068TN39, A0A068U0P6, A0A068U1U1, A0A068U683, A0A068UAE8, A0A068UC84, A0A068UGR2, A0A068ULL6, A0A068UMV9, A0A068UNH5, A0A068UY03, A0A068V3B2, A0A068VIB5, A0A068VKI4
Protein of unknown function (DUF2838), and AKT phosphorylates targets in the cytosol: A0A068U1U1, A0A068U683, A0A068UGR2, A0A068UMV9, A0A068V3B2
Mixed, incl. Ctr copper transporter, and AKT phosphorylates targets in the cytosol: A0A068TMA1, A0A068U0P6, A0A068UC84, A0A068ULL6, A0A068UY03, A0A068VIB5, A0A068VKI4
Mixed, incl. DCD domain-containing protein NRP-like, and Megasporogenesis: A0A068U5E6, A0A068UD56, A0A068UMK9, A0A068UWU4, A0A068UY44, A0A068V0D9, A0A068V231, A0A068V2R9
Mostly uncharacterized, incl. UBA-like domain DUF1421, and Golgin subfamily A member 5: A0A068TMG2, A0A068TQP7, A0A068TZF5, A0A068U194, A0A068U3Y3, A0A068U686, A0A068UDV5, A0A068UI74, A0A068UJQ3, A0A068UUS6, A0A068UY56, A0A068UZ51, A0A068V1H0, A0A068V4J8, A0A068V8L0, A0A068VCQ9
Mixed, incl. UBA-like domain DUF1421, and Zinc finger protein CONSTANS-like: A0A068TZF5, A0A068U194, A0A068U3Y3, A0A068U686, A0A068UI74, A0A068UUS6, A0A068V4J8, A0A068VCQ9
IAA-Ala conjugate hydrolase activity, and Hormone catabolic process: A0A068TRF1, A0A068TVC7, A0A068U3M8, A0A068U6K2, A0A068UY68
Mostly uncharacterized, incl. Determination of bilateral symmetry, and PORR family: A0A068TKE8, A0A068TMS2, A0A068TQP3, A0A068TQT6, A0A068TQX6, A0A068TS39, A0A068TSZ1, A0A068TTB9, A0A068TUM2, A0A068TUT6, A0A068TV23, A0A068TV97, A0A068TWK1, A0A068TZT3, A0A068U0K9, A0A068U0M8, A0A068U0P9, A0A068U114, A0A068U1Q9, A0A068U2K8, A0A068U2Q9, A0A068U407, A0A068U4I7, A0A068U535, A0A068U637, A0A068U6H9, A0A068UA26, A0A068UDY9, A0A068UE93, A0A068UF76, A0A068UI79, A0A068UJ89, A0A068UKI2, A0A068ULS0, A0A068UNZ4, A0A068UPI9, A0A068UPT6, A0A068UU57, A0A068UV12, A0A068UW12, A0A068UX18, A0A068UZ59, A0A068UZU2, A0A068V1B9, A0A068V1T8, A0A068V2Y4, A0A068V791, A0A068V7E5, A0A068V7W6, A0A068V8G0, A0A068V9E7, A0A068VB03, A0A068VBZ9, A0A068VC89, A0A068VCF1, A0A068VEV7, A0A068VHR6, A0A068VNR0
Mostly uncharacterized, incl. Determination of bilateral symmetry, and PORR family: A0A068TKE8, A0A068TMS2, A0A068TQP3, A0A068TQT6, A0A068TQX6, A0A068TS39, A0A068TSZ1, A0A068TTB9, A0A068TUM2, A0A068TUT6, A0A068TV23, A0A068TV97, A0A068TWK1, A0A068U0P9, A0A068U114, A0A068U1Q9, A0A068U2K8, A0A068U2Q9, A0A068U4I7, A0A068U637, A0A068U6H9, A0A068UA26, A0A068UDY9, A0A068UE93, A0A068UF76, A0A068UI79, A0A068UJ89, A0A068UKI2, A0A068ULS0, A0A068UNZ4, A0A068UPI9, A0A068UPT6, A0A068UU57, A0A068UW12, A0A068UX18, A0A068UZ59, A0A068UZU2, A0A068V1B9, A0A068V1T8, A0A068V2Y4, A0A068V791, A0A068V7E5, A0A068V7W6, A0A068V8G0, A0A068V9E7, A0A068VB03, A0A068VBZ9, A0A068VC89, A0A068VEV7, A0A068VHR6, A0A068VNR0
Mostly uncharacterized, incl. Determination of bilateral symmetry, and PORR family: A0A068TKE8, A0A068TQX6, A0A068TS39, A0A068TSZ1, A0A068TTB9, A0A068TUM2, A0A068TUT6, A0A068TV23, A0A068TWK1, A0A068U0P9, A0A068U114, A0A068U1Q9, A0A068U2K8, A0A068U2Q9, A0A068U4I7, A0A068U637, A0A068U6H9, A0A068UA26, A0A068UDY9, A0A068UE93, A0A068UF76, A0A068UI79, A0A068UJ89, A0A068ULS0, A0A068UNZ4, A0A068UPI9, A0A068UU57, A0A068UW12, A0A068UX18, A0A068V1T8, A0A068V2Y4, A0A068V7E5, A0A068V7W6, A0A068V8G0, A0A068V9E7, A0A068VB03, A0A068VC89, A0A068VEV7, A0A068VHR6, A0A068VNR0
Mixed, incl. Determination of bilateral symmetry, and PORR family: A0A068TKE8, A0A068TQX6, A0A068TS39, A0A068TTB9, A0A068TUM2, A0A068TUT6, A0A068TV23, A0A068TWK1, A0A068U0P9, A0A068U114, A0A068U1Q9, A0A068U2K8, A0A068U2Q9, A0A068U4I7, A0A068U637, A0A068U6H9, A0A068UA26, A0A068UDY9, A0A068UE93, A0A068UI79, A0A068UJ89, A0A068ULS0, A0A068UNZ4, A0A068UPI9, A0A068UU57, A0A068UW12, A0A068UX18, A0A068V1T8, A0A068V8G0, A0A068V9E7, A0A068VB03, A0A068VC89, A0A068VEV7, A0A068VHR6, A0A068VNR0
Mixed, incl. Determination of bilateral symmetry, and Trehalose biosynthetic process: A0A068TKE8, A0A068TTB9, A0A068TUM2, A0A068TUT6, A0A068TV23, A0A068TWK1, A0A068U0P9, A0A068U114, A0A068U1Q9, A0A068U2K8, A0A068U2Q9, A0A068U4I7, A0A068U6H9, A0A068UA26, A0A068UDY9, A0A068UE93, A0A068UI79, A0A068UJ89, A0A068ULS0, A0A068UU57, A0A068UX18, A0A068V1T8, A0A068V9E7, A0A068VEV7, A0A068VHR6, A0A068VNR0
Mixed, incl. Determination of bilateral symmetry, and Somatic cell DNA recombination: A0A068TKE8, A0A068TUM2, A0A068TV23, A0A068TWK1, A0A068U2K8, A0A068U2Q9, A0A068U4I7, A0A068U6H9, A0A068UDY9, A0A068UE93, A0A068UI79, A0A068UJ89, A0A068ULS0, A0A068UU57, A0A068UX18, A0A068VEV7, A0A068VNR0
Mixed, incl. Determination of bilateral symmetry, and Somatic cell DNA recombination: A0A068TKE8, A0A068TUM2, A0A068TWK1, A0A068U6H9, A0A068UDY9, A0A068UI79, A0A068UJ89, A0A068ULS0, A0A068UU57, A0A068UX18, A0A068VEV7, A0A068VNR0
Determination of bilateral symmetry, and Spermatid development: A0A068TUM2, A0A068TWK1, A0A068UI79, A0A068UX18, A0A068VNR0
Mixed, incl. Cytochrome oxidase complex assembly protein 1, and tRNA dihydrouridine synthesis: A0A068TV23, A0A068U2K8, A0A068U2Q9, A0A068U4I7, A0A068UE93
Mixed, incl. Trehalose-phosphatase activity, and Determination of bilateral symmetry: A0A068TUT6, A0A068U0P9, A0A068UA26, A0A068V1T8, A0A068V9E7
